Organism: Amborella trichopoda
Source: AmborellaCyc enzyme list, placed on PMN pathways by enzyme name (computationally predicted pathway/genome database)

Reactions in order:
1. UDP-α-D-glucose + D-glucopyranose 6-phosphate => α,α-trehalose 6-phosphate + UDP + H+ (EC 2.4.1.15)
   enzyme: trehalose-6-phosphate synthase, encoded by V1.0_SCAFFOLD00048.28, V1.0_SCAFFOLD00137.3, V1.0_SCAFFOLD00007.199, V1.0_SCAFFOLD00068.103, V1.0_SCAFFOLD00006.323, V1.0_SCAFFOLD00176.10
2. α,α-trehalose 6-phosphate + H2O => α,α-trehalose + phosphate (EC 3.1.3.12)
   enzyme: trehalose-6-phosphate phosphatase, encoded by V1.0_SCAFFOLD00046.114, V1.0_SCAFFOLD00048.28, V1.0_SCAFFOLD00085.2, V1.0_SCAFFOLD00107.21, V1.0_SCAFFOLD00007.199, V1.0_SCAFFOLD00010.161, V1.0_SCAFFOLD00176.10

Genes (10): V1.0_SCAFFOLD00048.28, V1.0_SCAFFOLD00137.3, V1.0_SCAFFOLD00007.199, V1.0_SCAFFOLD00068.103, V1.0_SCAFFOLD00006.323, V1.0_SCAFFOLD00176.10, V1.0_SCAFFOLD00046.114, V1.0_SCAFFOLD00085.2, V1.0_SCAFFOLD00107.21, V1.0_SCAFFOLD00010.161

The pathway described above is: trehalose biosynthesis I

Identifier: TRESYN-PWY
Synonyms: trehalose biosynthesis
Pathway class: Trehalose Biosynthesis
Linked pathways: α,α-trehalose -> trehalose degradation II (cytosolic)
Evidence in the reference record: experimental

Summary (from the reference record of this pathway):
General Information: α,α-trehalose is a disaccharide widespread among microorganisms and invertebrates [PMID 4377836], where it plays a role in stress protection, particularly with regard to desiccation, freezing, and heat stress [PMID 2256682, 9302019]. Until recently, it was thought that plants did not produce trehalose. However, using GC-MS and NMR analysis, trehalose was shown to be produced in Arabidopsis [PMID 11520870]. In fact, an Arabidopsis mutant with a T-DNA insertion disrupting AtTPS1 is embryo lethal, indicating that trehalose synthesis plays an essential role in plants [PMID 11851922]. The biosynthesis pathway is the same for all species and comprises two steps: the formation of α,α-trehalose 6-phosphate from glucose and glucose 6-phosphate by a trehalose-6-phosphate synthase (TPS) and the conversion of this compound into trehalose by a trehalose-phosphatase (TPP). In Arabidopsis, a large number of genes were shown to be structurally related to both TPSs and TPPs [PMID 11701378], however, only a handful have been shown so far to possess those activities [PMID 11520870].
